Organism: Aeromonas simiae. Proteins placed by automatic annotation (unreviewed entries).

Sub-pathway: malonyl-CoA from acetyl-CoA
Step 1 of 1: biotin carboxylase (EC 6.3.4.14). Genes: accC (FE240_04740, A0A5J6WWE3)
  N(6)-biotinyl-L-lysyl-[protein] + hydrogencarbonate + ATP = N(6)-carboxybiotinyl-L-lysyl-[protein] + ADP + phosphate + H(+) [RHEA:13501]
Step 1 of 1: acetyl-CoA carboxytransferase (EC 2.1.3.15). Genes: accA (FE240_11645, A0A5J6WVU8), accD (FE240_07770, A0A5J6WWS0)
  N(6)-carboxybiotinyl-L-lysyl-[protein] + acetyl-CoA = N(6)-biotinyl-L-lysyl-[protein] + malonyl-CoA [RHEA:54728]

Pathway: malonyl-CoA biosynthesis (lipid metabolism) in Aeromonas simiae.
